Organism: Pseudohalioglobus lutimaris. Proteins placed by automatic annotation (unreviewed entries).

Sub-pathway: malonyl-CoA from acetyl-CoA
Step 1 of 1: biotin carboxylase (EC 6.3.4.14). Genes: accC (C0039_13665, A0A2N5X1A1)
  N(6)-biotinyl-L-lysyl-[protein] + hydrogencarbonate + ATP = N(6)-carboxybiotinyl-L-lysyl-[protein] + ADP + phosphate + H(+) [RHEA:13501]
Step 1 of 1: acetyl-CoA carboxytransferase (EC 2.1.3.15). Genes: accA (C0039_14110, A0A2N5X0R9), accD (C0039_07810, A0A2N5X4L6)
  N(6)-carboxybiotinyl-L-lysyl-[protein] + acetyl-CoA = N(6)-biotinyl-L-lysyl-[protein] + malonyl-CoA [RHEA:54728]

Pathway: malonyl-CoA biosynthesis (lipid metabolism) in Pseudohalioglobus lutimaris.
